# Amino acid metabolism > biosynthesis > aspartate family > aspartate-derived amino acids > methionine > S-methylmethionine cycle > homocysteine S-methyltransferase

Organism: Carpinus fangiana
Source: MapMan bin assignment (PLAZA 5.0)

Genes assigned to this bin (4):
Cfa024620, Cfa008461, Cfa018598, Cfa006178

Identifier: 4.1.2.2.6.3.1
Parent bin: Amino acid metabolism > biosynthesis > aspartate family > aspartate-derived amino acids > methionine > S-methylmethionine cycle
